Citric Acid Cycle in Bradyrhizobium lablabi CCBAU 23086
Subsystem of EMBL GEMs Bradyrhizobium lablabi CCBAU 23086, a genome-scale metabolic model of Bradyrhizobium lablabi CCBAU 23086. It holds 10 reactions and 15 genes.
The model file names no subsystems; reactions are grouped by the subsystem or pathway that their identifiers have in BiGG, VMH, KEGG or MetaCyc, so a group may be only a fragment of its pathway.

reaction | equation | compartment | EC | gene rule | PMID
Oxoglutarate dehydrogenase (dihydrolipoamide S-succinyltransferase) | CoA + S Succinyldihydrolipoamide => Succinyl-CoA + Dihydrolipoamide | cytosol | 2.3.1.61 | WP_057855979.1 | -
Succinyl-CoA synthetase (ADP-forming) | ATP + CoA + Succinate <=> ADP + Phosphate + Succinyl-CoA | cytosol | 6.2.1.5 | (WP_057859539.1 and WP_057861533.1) or (WP_057861531.1 and WP_057861533.1) | -
Fumarase | Fumarate + H2O <=> L-Malate | cytosol | 4.2.1.2 | WP_057859636.1 or WP_057860048.1 | -
Malate dehydrogenase | L-Malate + NAD+ <=> H+ + NADH + Oxaloacetate | cytosol | 1.1.1.37 | WP_057861534.1 or WP_082649908.1 | -
Citrate synthase | Acetyl-CoA + H2O + Oxaloacetate => Citrate + CoA + H+ | cytosol | 2.3.3.3 | WP_057856394.1 or WP_057859027.1 or WP_057860574.1 or WP_057860575.1 | -
Aconitase | Citrate <=> Isocitrate | cytosol | 4.2.1.3 | WP_082649855.1 | -
Aconitase (half-reaction B, Isocitrate hydro-lyase) | Cis-Aconitate + H2O <=> Isocitrate | cytosol | 4.2.1.3 | WP_082649855.1 | -
Isocitrate dehydrogenase (NADP) | Isocitrate + NADP+ <=> 2-Oxoglutarate + CO2 + NADPH | cytosol | 1.1.1.42 | WP_057860090.1 | -
Aconitase (half-reaction A, Citrate hydro-lyase) | Citrate <=> Cis-Aconitate + H2O | cytosol | 4.2.1.3 | WP_082649855.1 | -
Citrate lyase | Citrate => Acetate + Oxaloacetate | cytosol | 4.1.3.6 | WP_057856334.1 | -